L-threonine biosynthesis in Absicoccus porci

Class: Amino-acid biosynthesis. Proteins placed by automatic annotation (unreviewed entries).

Sub-pathway: L-threonine from L-aspartate
Step 1 of 5: aspartate kinase (EC 2.7.2.4). Genes: EDX97_08750 (A0A3N0HY71)
  L-aspartate + ATP = 4-phospho-L-aspartate + ADP [RHEA:23776]
Step 2 of 5: aspartate-semialdehyde dehydrogenase (EC 1.2.1.11). Genes: asd (EDX97_08745, A0A3N0I052)
  L-aspartate 4-semialdehyde + phosphate + NADP(+) = 4-phospho-L-aspartate + NADPH + H(+) [RHEA:24284]
Step 3 of 5: homoserine dehydrogenase (EC 1.1.1.3). Genes: EDX97_09345 (A0A3N0HYH7)
  L-homoserine + NADP(+) = L-aspartate 4-semialdehyde + NADPH + H(+) [RHEA:15761]
Step 4 of 5: homoserine kinase (EC 2.7.1.39). Genes: thrB (EDX97_08760, A0A3N0HY78)
  L-homoserine + ATP = O-phospho-L-homoserine + ADP + H(+) [RHEA:13985]
Step 5 of 5: threonine synthase (EC 4.2.3.1). Genes: EDX97_08755 (A0A3N0HYC6)
  O-phospho-L-homoserine + H2O = L-threonine + phosphate [RHEA:10840]
